One subsystem of EMBL GEMs Mycoplasma capricolum subsp capricolum ATCC 27343, a genome-scale metabolic model of Mycoplasma capricolum subsp capricolum ATCC 27343: 16 reactions and 1 gene.
The model file names no subsystems; reactions are grouped by the subsystem or pathway that their identifiers have in BiGG, VMH, KEGG or MetaCyc, so a group may be only a fragment of its pathway.

1. Acyl-[acyl-carrier-protein] synthetase  (n-C16:1)
   Acyl carrier protein + ATP + Hexadecenoate (n-C16:1) => AMP + Cis-hexadec-9-enoyl-[acyl-carrier protein] (n-C16:1) + Diphosphate  (cytosol)

2. Acyl-[acyl-carrier-protein] synthetase  (n-C18:1)
   Acyl carrier protein + ATP + Octadecenoate (n-C18:1) => AMP + Cis-octadec-11-enoyl-[acyl-carrier protein] (n-C18:1) + Diphosphate  (cytosol)

3. Acyl-[acyl-carrier-protein] synthetase  (n-C18:0), EC 6.2.1.20
   Acyl carrier protein + ATP + Octadecanoate (n-C18:0) => AMP + Octadecanoyl-ACP (n-C18:0ACP) + Diphosphate  (cytosol)

4. Acyl-[acyl-carrier-protein] synthetase  (n-C12:0), EC 6.2.1.
   Acyl carrier protein + ATP + Dodecanoate (n-C12:0) => AMP + Dodecanoyl-ACP (n-C12:0ACP) + Diphosphate  (cytosol)

5. Fatty-acid-CoA thioesterase (tetradecanoate), EC 3.1.2.2
   H2O + Tetradecanoyl-CoA (n-C14:0CoA) => CoA + H+ + Tetradecanoate (n-C14:0)  (cytosol)

6. Acyl-[acyl-carrier-protein] synthetase (n-C14:0), EC 6.2.1.20
   Acyl carrier protein + ATP + Tetradecanoate (n-C14:0) => AMP + Myristoyl-ACP (n-C14:0ACP) + Diphosphate  (cytosol)

7. Fatty-acid-CoA thioesterase (hexadecanoate), EC 3.1.2.22
   H2O + Palmitoyl-CoA (n-C16:0CoA) => CoA + H+ + Hexadecanoate (n-C16:0)  (cytosol)

8. Acyl-[acyl-carrier-protein] synthetase  (n-C16:0), EC 6.2.1.20
   Acyl carrier protein + ATP + Hexadecanoate (n-C16:0) => AMP + Palmitoyl-ACP (n-C16:0ACP) + Diphosphate  (cytosol)

9. Fatty-acid-CoA ligase (tetradecenoate transport via vectoral Co-A coupling)
   ATP [cytosol] + CoA [cytosol] + H+ [periplasm] + Tetradecenoate (n-C14:1) [periplasm] => AMP [cytosol] + H+ [cytosol] + Diphosphate [cytosol] + Tetradecenoyl-CoA (n-C14:1CoA) [cytosol]

10. Fatty-acid-CoA thioesterase (tetradecenoate)
   H2O + Tetradecenoyl-CoA (n-C14:1CoA) => CoA + H+ + Tetradecenoate (n-C14:1)  (cytosol)

11. Fatty-acid-CoA ligase (hexadecenoate transport via vectoral Co-A coupling)
   ATP [cytosol] + CoA [cytosol] + H+ [periplasm] + Hexadecenoate (n-C16:1) [periplasm] => AMP [cytosol] + H+ [cytosol] + Hexadecenoyl-CoA (n-C16:1CoA) [cytosol] + Diphosphate [cytosol]

12. Fatty-acid-CoA ligase (octadecenoate transport via vectoral Co-A coupling)
   ATP [cytosol] + CoA [cytosol] + H+ [periplasm] + Octadecenoate (n-C18:1) [periplasm] => AMP [cytosol] + H+ [cytosol] + Octadecenoyl-CoA (n-C18:1CoA) [cytosol] + Diphosphate [cytosol]

13. UTP-glucose-1-phosphate uridylyltransferase (irreversible), EC 2.7.7.9
   D-Glucose 1-phosphate + H+ + UTP => Diphosphate + UDPglucose  (cytosol)
   Genes: WP_011386964.1

14. Myo-inositol 1-phosphatase, EC 3.1.3.25
   H2O + 1D-myo-Inositol 1-phosphate => Myo-Inositol + Phosphate  (cytosol)

15. PBP substrate translocator
   Undecaprenyl-diphospho-N-acetylmuramoyl-(N-acetylglucosamine)-L-ala-D-glu-meso-2,6-diaminopimeloyl-D-ala-D-ala [cytosol] <=> Undecaprenyl-diphospho-N-acetylmuramoyl-(N-acetylglucosamine)-L-ala-D-glu-meso-2,6-diaminopimeloyl-D-ala-D-ala [extracellular space]

16. UDP-N-acetylglucosamine diphosphorylase, EC 2.7.7.23
   N-Acetyl-D-glucosamine 1-phosphate + H+ + UTP => Diphosphate + UDP-N-acetyl-D-glucosamine  (cytosol)

Subsystem: Cell Envelope Biosynthesis